Organism: Panurus biarmicus. Proteins placed by automatic annotation (unreviewed entries).

Sub-pathway: UDP-alpha-D-glucuronate from UDP-alpha-D-glucose
Step 1 of 1: UDP-glucose 6-dehydrogenase (EC 1.1.1.22). Genes: Ugdh (PANBIA_R07913, A0A7K6MQ35)
  UDP-alpha-D-glucose + 2 NAD(+) + H2O = UDP-alpha-D-glucuronate + 2 NADH + 3 H(+) [RHEA:23596]

Pathway: UDP-alpha-D-glucuronate biosynthesis (nucleotide-sugar biosynthesis) in Panurus biarmicus.
